Glyoxylate and dicarboxylate metabolism - Hymenobacter canadensis
KEGG pathway hcw00630
Organism: Hymenobacter canadensis (Prokaryotes > Bacteria > Bacteroidota > Hymenobacter)
Projected from a reference pathway through KEGG orthologs, so not all of it need apply to this organism.
Class: Metabolism > Carbohydrate metabolism

Glyoxylate cycle (module M00012, complete in this genome)
Step 1: Acetyl-CoA + Oxaloacetate <=> Citrate. Citrate + CoA <=> Acetyl-CoA + H2O + Oxaloacetate (R00351, EC 2.3.3.1). Catalysed by citrate synthase: O3303_04900.
Step 2: Citrate <=> cis-Aconitate. Citrate <=> cis-Aconitate + H2O (R01325, EC 4.2.1.3). Catalysed by aconitate hydratase: O3303_01670.
Step 3: cis-Aconitate <=> Isocitrate. Isocitrate <=> cis-Aconitate + H2O (R01900, EC 4.2.1.3). Catalysed by aconitate hydratase: O3303_01670.
Step 4: Isocitrate => Glyoxylate. Isocitrate <=> Succinate + Glyoxylate (R00479, EC 4.1.3.1). Catalysed by isocitrate/methylisocitrate lyase: aceA (O3303_10225).
Step 5: Acetyl-CoA + Glyoxylate <=> (S)-Malate. (S)-Malate + CoA <=> Acetyl-CoA + H2O + Glyoxylate (R00472, EC 2.3.3.9). Catalysed by malate synthase: aceB (O3303_10230).
Step 6: (S)-Malate <=> Oxaloacetate. (S)-Malate + NAD+ <=> Oxaloacetate + NADH + H+ (R00342, EC 1.1.1.37). Catalysed by malate dehydrogenase: mdh (O3303_00280).

Propanoyl-CoA metabolism, propanoyl-CoA => succinyl-CoA (module M00741, partly present)
Step 1: Propanoyl-CoA => (S)-Methylmalonyl-CoA. ATP + Propanoyl-CoA + HCO3- <=> ADP + Orthophosphate + (S)-Methylmalonyl-CoA (R01859, EC 6.4.1.3). Catalysed by propionyl-CoA carboxylase beta subunit: O3303_00505.
Step 2: (S)-Methylmalonyl-CoA => (R)-Methylmalonyl-CoA. (R)-Methylmalonyl-CoA <=> (S)-Methylmalonyl-CoA (R02765, EC 5.1.99.1). Catalysed by methylmalonyl-CoA/ethylmalonyl-CoA epimerase: mce (O3303_08375).
Step 3: (R)-Methylmalonyl-CoA <=> Succinyl-CoA (R00833, EC 5.4.99.2). Catalysed by methylmalonyl-CoA mutase: O3303_10500, scpA (O3303_10505).

Further reactions
- Acetyl-CoA => Acetoacetyl-CoA. 2 Acetyl-CoA <=> CoA + Acetoacetyl-CoA (R00238, EC 2.3.1.9). Catalysed by acetyl-CoA C-acetyltransferase: O3303_03715.
- (2S)-Ethylmalonyl-CoA <=> (2R)-Ethylmalonyl-CoA (R09979, EC 5.1.99.1). Catalysed by methylmalonyl-CoA/ethylmalonyl-CoA epimerase: mce.
- Glycine => L-Serine. 5,10-Methylenetetrahydrofolate + Glycine + H2O <=> Tetrahydrofolate + L-Serine (R00945, EC 2.1.2.1). Catalysed by glycine hydroxymethyltransferase: O3303_14960.
- Glycine => Ammonia. Glycine + Tetrahydrofolate + NAD+ <=> 5,10-Methylenetetrahydrofolate + Ammonia + CO2 + NADH + H+ (R01221, EC 1.4.1.27). Catalysed by glycine cleavage system P protein (glycine dehydrogenase): gcvP (O3303_13525); dihydrolipoyl dehydrogenase: lpdA (O3303_13405), lpdA (O3303_01075); glycine cleavage system T protein (aminomethyltransferase): gcvT (O3303_10275); glycine cleavage system H protein: gcvH (O3303_12955).
- L-Glutamate => L-Glutamine. ATP + L-Glutamate + Ammonia <=> ADP + Orthophosphate + L-Glutamine (R00253, EC 6.3.1.2). Catalysed by glutamine synthetase: O3303_06735.
- Hydroxypyruvate <=> 2-Hydroxy-3-oxopropanoate (R01394, EC 5.3.1.22). Catalysed by hydroxypyruvate isomerase: O3303_08910.
- Acetate => Acetyl-CoA. ATP + Acetate + CoA <=> AMP + Diphosphate + Acetyl-CoA (R00235, EC 6.2.1.1). Catalysed by acetyl-CoA synthetase: acs (O3303_04425).
- 4-Hydroxy-2-oxoglutarate <=> Pyruvate + Glyoxylate (R00470, EC 4.1.3.42). Catalysed by 2-dehydro-3-deoxyphosphogluconate aldolase / (4S)-4-hydroxy-2-oxoglutarate aldolase: O3303_18270, O3303_02555.
- N-Formylderivatives => Formate. L-Formylkynurenine + H2O <=> Formate + L-Kynurenine (R01959, EC 3.5.1.9). Catalysed by arylformamidase: O3303_08090.
- meso-Tartaric acid <=> 2-Hydroxy-3-oxosuccinate. meso-Tartaric acid + NAD+ <=> 2-Hydroxy-3-oxosuccinate + NADH + H+ (R02545, EC 1.1.1.93). Catalysed by tartrate dehydrogenase/decarboxylase / D-malate dehydrogenase: O3303_02755.
- (R,R)-Tartaric acid <=> 2-Hydroxy-3-oxosuccinate. (R,R)-Tartaric acid + NAD+ <=> 2-Hydroxy-3-oxosuccinate + NADH + H+ (R06180, EC 1.1.1.93). Catalysed by tartrate dehydrogenase/decarboxylase / D-malate dehydrogenase: O3303_02755.

Compounds on the reference map, across all species
Oxygen; CO2; Ammonia; Pyruvate; Acetyl-CoA; L-Glutamate; 2-Oxoglutarate; Hydrogen peroxide; Acetate; Oxaloacetate; Glycine; Succinate; Glyoxylate; Formate; L-Glutamine; L-Serine; Succinyl-CoA; Propanoyl-CoA; Glycerone phosphate; Butanoyl-CoA; (S)-Malate; Citrate; Glycolate; Hydroxypyruvate; 3-Phospho-D-glycerate; Oxalate; D-Glycerate; Glycolaldehyde; Isocitrate; Oxalyl-CoA; Acetoacetyl-CoA; cis-Aconitate; meso-Tartaric acid; 2-Phospho-D-glycerate; (S)-Methylmalonyl-CoA; Formyl-CoA; Crotonoyl-CoA; Pentanoyl-CoA; (R,R)-Tartaric acid; Dihydroxyfumarate; 2-Phosphoglycolate; 4-Hydroxy-2-oxoglutarate; 2-Hydroxy-3-oxopropanoate; D-Ribulose 1,5-bisphosphate; (R)-Methylmalonyl-CoA; Ethylene glycol; Mesaconate; 3-Ethylmalate; 3-Oxalomalate; 3-Propylmalate; Formyl phosphate; 2-Hydroxy-3-oxoadipate; 2-Hydroxy-3-oxosuccinate; trans-2,3-Epoxysuccinate; (R)-3-Hydroxybutanoyl-CoA; L-threo-3-Methylaspartate; L-Malyl-CoA; L-erythro-3-Methylmalyl-CoA; 2-Methylfumaryl-CoA; N-Formylderivatives; (2S)-Ethylmalonyl-CoA; (2S)-Methylsuccinyl-CoA; (2R)-Ethylmalonyl-CoA; D-Ribulose 1-phosphate

Modules complete in this genome
- Glyoxylate cycle (M00012)
- Glycine cleavage system (M00621)

Related pathways
- Glycolysis / Gluconeogenesis; Citrate cycle (TCA cycle); Pentose phosphate pathway; Ascorbate and aldarate metabolism; Fatty acid degradation; Purine metabolism; Alanine, aspartate and glutamate metabolism; Glycine, serine and threonine metabolism; Pyruvate metabolism; Carbon fixation by Calvin cycle; Vitamin B6 metabolism; Nitrogen metabolism
